Heme biosynthesis in Pseudoclostridium thermosuccinogenes DSM 5807

Genome GCF_002896855.1 (Clostridia); 3 of 14 orthologous groups present.

- GlnS, Glutamyl-tRNA synthetase (COG0008; EC 6.1.1.17): CDO33_RS15325 (WP_103081394.1, 580 aa), CDO33_RS15330 (WP_103081395.1, 484 aa), CDO33_RS20680 (WP_161496605.1, 55 aa)
  tRNA(Glu) + L-glutamate + ATP = L-glutamyl-tRNA(Glu) + AMP + diphosphate
- HemE, Uroporphyrinogen-III decarboxylase (COG0407; EC 4.1.1.37): CDO33_RS02285 (WP_103082977.1, 347 aa), CDO33_RS04590 (WP_103079885.1, 370 aa), CDO33_RS05150 (WP_161496459.1, 346 aa), CDO33_RS09750 (WP_103082183.1, 339 aa), CDO33_RS14865 (WP_103081306.1, 324 aa), CDO33_RS16545 (WP_103079747.1, 316 aa), CDO33_RS16865 (WP_103079806.1, 350 aa), CDO33_RS16965 (WP_103079825.1, 356 aa), CDO33_RS20175 (WP_103082217.1, 355 aa), CDO33_RS20340 (WP_103082913.1, 371 aa)
  uroporphyrinogen III + 4 H(+) = coproporphyrinogen III + 4 CO2
- HemN, Coproporphyrinogen III oxidase, SAM-dependent (COG0635; EC 1.3.98.3): CDO33_RS05475 (WP_103081121.1, 381 aa)
  coproporphyrinogen III + 2 S-adenosyl-L-methionine = protoporphyrinogen IX + 2 5'-deoxyadenosine + 2 L-methionine + 2 CO2
Not found in this genome: HemA (COG0373), HemL (COG0001), HemB (COG0113), HemC (COG0181), HemD (COG1587), HemF (COG0408), FldA (COG0716), HemY (COG1232), HemJ (COG1981), HemH (COG0276), CysG2 (COG1648)
